Organism: Ficus carica

Inferred computationally, by protein orthology, from the curated rice pathway; names of forms and residue numbers follow that pathway's proteins.

Steps:

Reaction 1: 1-pyrroline-5-carboxylate dehydrogenase
Equation: H2O + 1PYR-5COOH [mitochondrial matrix] + NAD+ [mitochondrial matrix] => NADH [mitochondrial matrix] + L-Glu [mitochondrial matrix]
Catalysed by: Aldehyde dehydrogenase [mitochondrial matrix], L-glutamate gamma-semialdehyde dehydrogenase (NAD+) activity (EC 1.2.1.88)
Where:
  1PYR-5COOH = (S)-1-pyrroline-5-carboxylate
  L-Glu = L-glutamate(1-)
  Aldehyde dehydrogenase = any of FCD_00010622, Homologues of Aldehyde dehydrogenase
  Homologues of Aldehyde dehydrogenase = any of FCD_00010784, FCD_00010782

Genes (3): FCD_00010622, FCD_00010782, FCD_00010784

Pathway: Proline degradation
Plant Reactome R-FCR-1119337; GO: L-proline catabolic process (GO:0006562)

Parent pathway: Amino acid catabolism